# Phenylalanine metabolism - Rhodococcus triatomae
KEGG pathway rtm00360
Organism: Rhodococcus triatomae (Prokaryotes > Bacteria > Actinomycetota > Rhodococcus)
Projected from a reference pathway through KEGG orthologs, so not all of it need apply to this organism.
Class: Metabolism > Amino acid metabolism

## Trans-cinnamate degradation, trans-cinnamate => acetyl-CoA (module M00545, partly present)
(1) trans-Cinnamate => cis-3-(3-Carboxyethenyl)-3,5-cyclohexadiene-1,2-diol. trans-Cinnamate + Oxygen + NADH + H+ <=> cis-3-(3-Carboxyethenyl)-3,5-cyclohexadiene-1,2-diol + NAD+ (R06783, EC 1.14.12.19). Catalysed by 3-phenylpropionate/trans-cinnamate dioxygenase ferredoxin reductase component: G4H71_21645.
(2) cis-3-(3-Carboxyethenyl)-3,5-cyclohexadiene-1,2-diol => trans-2,3-Dihydroxycinnamate. Reaction R06785. No gene is listed for this step.
(3) From the substrate of step 1: trans-Cinnamate => trans-3-Hydroxycinnamate. Reaction R06781. No gene is listed for this step.
(4) trans-3-Hydroxycinnamate => trans-2,3-Dihydroxycinnamate. trans-3-Hydroxycinnamate + Oxygen + NADH + H+ <=> trans-2,3-Dihydroxycinnamate + H2O + NAD+ (R06787, EC 1.14.13.127). Catalysed by 3-(3-hydroxy-phenyl)propionate hydroxylase: G4H71_03155.
(5) trans-2,3-Dihydroxycinnamate => 2-Hydroxy-6-ketononatrienedioate. Reaction R06788. No gene is listed for this step.
(6) 2-Hydroxy-6-ketononatrienedioate => 2-Hydroxy-2,4-pentadienoate. Reaction R06789. No gene is listed for this step.
(7) 2-Hydroxy-2,4-pentadienoate => 4-Hydroxy-2-oxopentanoate. 2-Hydroxy-2,4-pentadienoate + H2O <=> 4-Hydroxy-2-oxopentanoate (R02601, EC 4.2.1.80). Catalysed by 2-keto-4-pentenoate hydratase: G4H71_04595, G4H71_07425.
(8) 4-Hydroxy-2-oxopentanoate => Acetaldehyde. Acetaldehyde + Pyruvate <=> 4-Hydroxy-2-oxopentanoate (R00750, EC 4.1.3.39). Catalysed by 4-hydroxy 2-oxovalerate aldolase: dmpG (G4H71_04585), dmpG (G4H71_07415).
(9) Acetaldehyde <=> Acetyl-CoA. Acetaldehyde + CoA + NAD+ <=> Acetyl-CoA + NADH + H+ (R00228, EC 1.2.1.10). Catalysed by acetaldehyde dehydrogenase: G4H71_04590, G4H71_07420.

## Further reactions
- 2-(1,2-Epoxy-1,2-dihydrophenyl)acetyl-CoA <=> 2-Oxepin-2(3H)-ylideneacetyl-CoA (R09837, EC 5.3.3.18). Catalysed by 2-(1,2-epoxy-1,2-dihydrophenyl)acetyl-CoA isomerase: G4H71_18875.
- 3-Oxo-5,6-dehydrosuberyl-CoA => 5-Carboxy-2-pentenoyl-CoA. 3-Oxo-5,6-dehydrosuberyl-CoA + CoA <=> 5-Carboxy-2-pentenoyl-CoA + Acetyl-CoA (R09839, EC 2.3.1.223). Catalysed by 2-(1,2-epoxy-1,2-dihydrophenyl)acetyl-CoA isomerase: G4H71_18875.
- 5-Carboxy-2-pentenoyl-CoA => (3S)-3-Hydroxyadipyl-CoA. 5-Carboxy-2-pentenoyl-CoA + H2O <=> (3S)-3-Hydroxyadipyl-CoA (R06942, EC 4.2.1.17). Catalysed by enoyl-CoA hydratase: G4H71_02665, G4H71_18600.
- (3S)-3-Hydroxyadipyl-CoA => 3-Oxoadipyl-CoA. (3S)-3-Hydroxyadipyl-CoA + NAD+ <=> 3-Oxoadipyl-CoA + NADH + H+ (R06941, EC 1.1.1.157, 1.1.1.35). Catalysed by 3-hydroxyacyl-CoA dehydrogenase: G4H71_12260; 3-hydroxybutyryl-CoA dehydrogenase: G4H71_12260, G4H71_12455, G4H71_15070.
- 3-(3-Hydroxyphenyl)propanoic acid => 3-(2,3-Dihydroxyphenyl)propanoate. 3-(3-Hydroxyphenyl)propanoic acid + Oxygen + NADH + H+ <=> 3-(2,3-Dihydroxyphenyl)propanoate + H2O + NAD+ (R06786, EC 1.14.13.127). Catalysed by 3-(3-hydroxy-phenyl)propionate hydroxylase: G4H71_03155.
- Phenylpropanoate => cis-3-(Carboxy-ethyl)-3,5-cyclo-hexadiene-1,2-diol. Phenylpropanoate + Oxygen + NADH + H+ <=> cis-3-(Carboxy-ethyl)-3,5-cyclo-hexadiene-1,2-diol + NAD+ (R06782, EC 1.14.12.19). Catalysed by 3-phenylpropionate/trans-cinnamate dioxygenase ferredoxin reductase component: G4H71_21645.
- Phenylpyruvate <=> L-Phenylalanine. L-Phenylalanine + 2-Oxoglutarate <=> Phenylpyruvate + L-Glutamate (R00694, EC 2.6.1.9). Catalysed by histidinol-phosphate aminotransferase: G4H71_00565, G4H71_01255, hisC (G4H71_08870).
- Phenylacetaldehyde <=> Phenylacetic acid. Phenylacetaldehyde + NAD+ + H2O <=> Phenylacetic acid + NADH + H+ (R02536, EC 1.2.1.39). Catalysed by phenylacetaldehyde dehydrogenase: G4H71_10325.
- 2-Phenylacetamide => Phenylacetic acid. 2-Phenylacetamide + H2O <=> Phenylacetic acid + Ammonia (R02540, EC 3.5.1.4). Catalysed by amidase: G4H71_03300, G4H71_05485, G4H71_07900, G4H71_09565, G4H71_11385, G4H71_11530.
- Phenethylamine <=> Phenylacetaldehyde. Phenethylamine + Oxygen + H2O <=> Phenylacetaldehyde + Ammonia + Hydrogen peroxide (R02613, EC 1.4.3.4). Catalysed by monoamine oxidase: G4H71_02430, G4H71_05685, G4H71_15780.
- Phenylethyl alcohol <=> Phenylacetaldehyde. Phenylethyl alcohol + NAD+ <=> Phenylacetaldehyde + NADH + H+ (R02611, EC 1.1.1.90). Catalysed by aryl-alcohol dehydrogenase: G4H71_21160.
